Organism: Siansivirga zeaxanthinifaciens CC-SAMT-1. Proteins placed by automatic annotation (unreviewed entries).

Sub-pathway: L-threonine from L-aspartate
Step 1 of 5: aspartate kinase (EC 2.7.2.4). Genes: AW14_04290 (A0A0C5W9I2), AW14_02570 (A0A0C5WBG8)
  L-aspartate + ATP = 4-phospho-L-aspartate + ADP [RHEA:23776]
Step 1 of 5: aspartate kinase (EC 2.7.2.4); homoserine dehydrogenase (EC 1.1.1.3). Genes: AW14_06075 (A0A0C5VW18), AW14_11635 (A0A0C5WG98)
  L-aspartate + ATP = 4-phospho-L-aspartate + ADP [RHEA:23776]
  L-homoserine + NAD(+) = L-aspartate 4-semialdehyde + NADH + H(+) [RHEA:15757]
  L-homoserine + NADP(+) = L-aspartate 4-semialdehyde + NADPH + H(+) [RHEA:15761]
Step 4 of 5: homoserine kinase (EC 2.7.1.39). Genes: thrB (AW14_11630, A0A0C5WAS5)
  L-homoserine + ATP = O-phospho-L-homoserine + ADP + H(+) [RHEA:13985]
Step 5 of 5: threonine synthase (EC 4.2.3.1). Genes: AW14_11625 (A0A0C5WD65)
  O-phospho-L-homoserine + H2O = L-threonine + phosphate [RHEA:10840]

Pathway: L-threonine biosynthesis (amino-acid biosynthesis) in Siansivirga zeaxanthinifaciens CC-SAMT-1.
